A KEGG organism pathway
Organism: Thiohalocapsa sp. PB-PSB1 (Prokaryotes > Bacteria > other Gammaproteobacteria > Thiohalocapsa)
Derived from the reference map by orthology, which does not show that the pathway is active here.

Reaction sequence 1:
1. Phosphatidate => CDP-diacylglycerol. CTP + Phosphatidate <=> Diphosphate + CDP-diacylglycerol (R01799, EC 2.7.7.41). Catalysed by phosphatidate cytidylyltransferase: N838_31570.
2. CDP-diacylglycerol => Phosphatidylserine. CDP-diacylglycerol + L-Serine <=> CMP + Phosphatidylserine (R01800, EC 2.7.8.8). Catalysed by CDP-diacylglycerol---serine O-phosphatidyltransferase: pssA (N838_11920).
3. Phosphatidylserine => Phosphatidylethanolamine. Phosphatidylserine <=> Phosphatidylethanolamine + CO2 (R02055, EC 4.1.1.65). Catalysed by phosphatidylserine decarboxylase: psd (N838_04805).

Further reactions:
* Phosphatidylcholine => Phosphatidate. Phosphatidylcholine + H2O <=> Phosphatidate + Choline (R01310, EC 3.1.4.4). Catalysed by phospholipase D1/2: N838_28085.
* 1,2-Diacyl-sn-glycerol => Phosphatidate. ATP + 1,2-Diacyl-sn-glycerol <=> ADP + Phosphatidate (R02240, EC 2.7.1.107). Catalysed by diacylglycerol kinase (ATP): N838_00290, N838_19070.
* 1,2-Diacyl-sn-glycerol => Diacylglycerylhomoserine. 1,2-Diacyl-sn-glycerol + S-Adenosyl-L-methionine <=> Diacylglycerylhomoserine + 5'-Methylthioadenosine (R09072). Catalysed by S-adenosylmethionine-diacylglycerol 3-amino-3-carboxypropyl transferase: N838_31925.
* Diacylglycerylhomoserine => Diacylglyceryl-N,N,N-trimethylhomoserine. Diacylglycerylhomoserine + 3 S-Adenosyl-L-methionine <=> Diacylglyceryl-N,N,N-trimethylhomoserine + 3 S-Adenosyl-L-homocysteine (R09073). Catalysed by S-adenosylmethionine-diacylgycerolhomoserine-N-methlytransferase: N838_31930.
* sn-Glycero-3-phosphocholine => sn-Glycerol 3-phosphate + Choline. sn-Glycero-3-phosphocholine + H2O <=> Choline + sn-Glycerol 3-phosphate (R01030, EC 3.1.4.46). Catalysed by glycerophosphoryl diester phosphodiesterase: N838_24000, N838_30990, N838_04235.
* sn-Glycerol 3-phosphate <=> Glycerone phosphate. sn-Glycerol 3-phosphate + NAD+ <=> Glycerone phosphate + NADH + H+ (R00842, EC 1.1.1.94). Catalysed by glycerol-3-phosphate dehydrogenase (NAD(P)+): N838_09520.
* 1-Acyl-sn-glycerol 3-phosphate => Phosphatidate. Phosphatidate + CoA <=> 1-Acyl-sn-glycerol 3-phosphate + Acyl-CoA (R02241, EC 2.3.1.51). Catalysed by 1-acyl-sn-glycerol-3-phosphate acyltransferase: N838_00025.
* sn-Glycerol 3-phosphate <=> Glycerone phosphate. sn-Glycerol 3-phosphate + NADP+ <=> Glycerone phosphate + NADPH + H+ (R00844, EC 1.1.1.94). Catalysed by glycerol-3-phosphate dehydrogenase (NAD(P)+): N838_09520.
* sn-Glycerol 3-phosphate <=> Glycerone phosphate. sn-Glycerol 3-phosphate + FAD <=> Glycerone phosphate + FADH2 (R00848, EC 1.1.5.3). Catalysed by glycerol-3-phosphate dehydrogenase subunit C: N838_03545.
* sn-Glycerol 3-phosphate => 1-Acyl-sn-glycerol 3-phosphate. Acyl phosphate + sn-Glycerol 3-phosphate <=> 1-Acyl-sn-glycerol 3-phosphate + Orthophosphate (R12241, EC 2.3.1.275). Catalysed by acyl phosphate:glycerol-3-phosphate acyltransferase: plsY (N838_01605).
* Phosphatidylethanolamine => Phosphatidate. Phosphatidylethanolamine + H2O <=> Ethanolamine + Phosphatidate (R02051, EC 3.1.4.4). Catalysed by phospholipase D1/2: N838_28085.
* sn-Glycero-3-phosphoethanolamine => Ethanolamine + sn-Glycerol 3-phosphate. sn-Glycero-3-phosphoethanolamine + H2O <=> Ethanolamine + sn-Glycerol 3-phosphate (R01470, EC 3.1.4.46). Catalysed by glycerophosphoryl diester phosphodiesterase: N838_24000, N838_30990, N838_04235.
* 2-Acyl-sn-glycero-3-phosphoethanolamine => Phosphatidylethanolamine. Acyl-[acyl-carrier protein] + 2-Acyl-sn-glycero-3-phosphoethanolamine <=> Acyl-carrier protein + Phosphatidylethanolamine (R04864, EC 2.3.1.40). Catalysed by acyl-[acyl-carrier-protein]-phospholipid O-acyltransferase / long-chain-fatty-acid--[acyl-carrier-protein] ligase: N838_13575.
* CDP-diacylglycerol => Phosphatidylglycerophosphate. CDP-diacylglycerol + sn-Glycerol 3-phosphate <=> CMP + Phosphatidylglycerophosphate (R01801, EC 2.7.8.5). Catalysed by CDP-diacylglycerol---glycerol-3-phosphate 3-phosphatidyltransferase: pgsA (N838_19465), pgsA (N838_14295).
* Phosphatidylglycerophosphate => Phosphatidylglycerol. Phosphatidylglycerophosphate + H2O <=> Phosphatidylglycerol + Orthophosphate (R02029, EC 3.1.3.27). Catalysed by phosphatidylglycerophosphatase A: N838_01415, N838_05725.
* CDP-diacylglycerol + Phosphatidylglycerol => Cardiolipin. Phosphatidylglycerol + CDP-diacylglycerol <=> Cardiolipin + CMP (R02030, EC 2.7.8.41). Catalysed by cardiolipin synthase (CMP-forming): pgsA, N838_15040.

The pathway described above: Glycerophospholipid metabolism - Thiohalocapsa sp. PB-PSB1
KEGG pathway thip00564
Class: Metabolism > Lipid metabolism

Modules complete in this genome:
* Phosphatidylethanolamine (PE) biosynthesis, PA => PS => PE (M00093)
